Cell wall organisation > hemicellulose > xyloglucan
Oryza brachyantha, MapMan bin assignment (PLAZA 5.0)

Identifier: 21.2.1
Parent bin: Cell wall organisation > hemicellulose
Child terms with annotated genes: Cell wall organisation > hemicellulose > xyloglucan > biosynthesis (30); Cell wall organisation > hemicellulose > xyloglucan > modification and degradation (9)

Cell wall organisation > hemicellulose > xyloglucan > biosynthesis (30):
- LOC102716765 (probable xyloglucan 6-xylosyltransferase 1)
- LOC102715490 (fucosyltransferase 2-like)
- OB02G40560
- OB03G42630
- OB07G11400
- LOC102703534 (probable glycosyltransferase 3)
- OB06G16620
- OB02G20710
- OB09G19310
- OB02G40550
- OB04G21530
- OB06G16600
- OB06G16590
- OB09G17640
- LOC102715769 (fucosyltransferase 2-like)
- OB06G16540
- OB01G41120
- OB08G19550
- OB05G30020
- OB06G16580
- OB04G21540
- OB02G40580
- LOC102707113 (xyloglucan galactosyltransferase XLT2)
- LOC102704673 (probable glycosyltransferase 2)
- OB08G17400
- LOC102721709 (galactoside 2-alpha-L-fucosyltransferase-like)
- LOC102714380 (galactoside 2-alpha-L-fucosyltransferase-like)
- OB06G16610
- OB03G13540
- OB02G20700

Cell wall organisation > hemicellulose > xyloglucan > modification and degradation (9):
LOC102721487, LOC102713141, LOC102705105, OB07G20320, LOC102708837, LOC102719880, OB10G24230, OB01G47790, LOC102718678
